A KEGG organism pathway
Organism: Endozoicomonas euniceicola (Prokaryotes > Bacteria > other Gammaproteobacteria > Endozoicomonas)
The steps and any description are KEGG's general ones. This genome's genes are matched to them by orthology.

Genes
- ddpX (NX720_21415): D-alanyl-D-alanine dipeptidase [K08641; EC 3.4.13.22]
- NX720_03040: D-alanine--D-alanine ligase [K01921; EC 6.3.2.4]
- NX720_18250: D-alanine--D-alanine ligase [K01921; EC 6.3.2.4]
- alr (NX720_11880): alanine racemase [K01775; EC 5.1.1.1]
- NX720_03070: UDP-N-acetylmuramoyl-tripeptide--D-alanyl-D-alanine ligase [K01929; EC 6.3.2.10]
- mraY (NX720_03065): phospho-N-acetylmuramoyl-pentapeptide-transferase [K01000; EC 2.7.8.13]
- murG (NX720_03050): undecaprenyldiphospho-muramoylpentapeptide beta-N-acetylglucosaminyltransferase [K02563; EC 2.4.1.227]

This pathway is Vancomycin resistance - Endozoicomonas euniceicola.
KEGG pathway eei01502
Class: Human Diseases > Drug resistance: antimicrobial
